Biotin biosynthesis in Phlebiopsis gigantea 11061_1 CR5-6

Class: Cofactor biosynthesis. Proteins placed by automatic annotation (unreviewed entries).

Other members. Genes: PHLGIDRAFT_83481 (A0A0C3SD17)
